Gut microbiome atlas model msp_0407: Exchange and demand reactions
Organism: unclassified Gemmiger (metagenomic species pangenome msp_0407)
141 reactions.

Boundary reactions, boundary, both ways: Cl-; Cu2+; Mg; Ca2+; H2O; H2; Fe2+; fe3; L-Alanine; L-Arginine; L-Asparagine; L-Aspartate; L-Cysteine; L-Glutamate; L-Glutamine; L-Histidine; L-Isoleucine; L-Leucine; L-Lysine; L-Methionine; L-Phenylalanine; L-Threonine; L-Tryptophan; L-Tyrosine; L-Valine; Glycine; L-Proline; Mn2+; Co2+; Folate; H+; Zn2+; L-Serine.

Boundary reactions, boundary, enters the system: Sulfate; Phosphate; D-Glucose; Adenosine; AMP; Deoxyadenosine; Deoxycytidine; D-Ribose; Heme; HYXN; Inosine; LACT; L-Arabinose; Maltose; Niacin; Pyridoxal; Riboflavin; Sucrose; Thymidine; Thyminose; Uracil; Uridine; PAN; D-Fructose; D-Mannose; beta D-Galactose; Starch; Melibiose.

Boundary reactions, boundary, closed by default: NH3; Nitrite; O2; Amylotriose; BIOT; Cytidine; Cytosine; D-Alanine; Deoxyguanosine; Deoxyinosine; Deoxyuridine; D-Serine; Glycerol; GSH; Guanine; Homocysteine; L-Inositol; Ornithine; PPi; XAN; (R)-3-Hydroxybutanoate; 5'-Deoxyadenosine; Calomide; Cbl; Citrate; Cys-Gly; Glycolaldehyde; Maltohexaose; Methanol; N-Acetyl-D-glucosamine; PM; Putrescine; Salicin; Sorbitol; Spermidine; Taurine; Thiamin; TRHL; Ursin; Oxidized glutathione; Adenine; Nicotinamide; 4-Hydroxybenzoate; D-Glutamate; Nitrate; N-Acetyl-D-mannosamine; Siroheme; Menaquinone 7; 2-Demethylmenaquinone 8; Menaquinone 8; Ubiquinone-8; Neu5Ac; Nicotinamide ribonucleotide; 1,2-Diacyl-sn-glycerol dioctadecanoyl; L-Fucose; Arabinan; Amylose; Melitose; H2O2; NO; Sulfite.

Boundary reactions, boundary, leaves the system: Biomass; Butyrate; D-Lactate; Ethanol; Formate; Propionate; CO2; Acetate; Succinate; (S,S)-2,3-Butanediol; BDOH; H2S; Acetaldehyde; Choline; Acetoacetate; Formaldehyde; Fumarate; indol; Isovaleric acid.